A KEGG organism pathway
Organism: Dinoponera quadriceps (Eukaryotes > Animals > Insects > Hymenoptera)
Derived from the reference map by orthology, which does not show that the pathway is active here.

## Genes
  RpII140 (106748209): DNA-directed RNA polymerase II subunit RPB2 [K03010; EC 2.7.7.6]
  RpII215 (106749029): DNA-directed RNA polymerase II subunit RPB1 [K03006; EC 2.7.7.6]
  RpII33 (106746209): DNA-directed RNA polymerase II subunit RPB3 isoform X1 [K03011]
  Rpb11 (106743377): DNA-directed RNA polymerase II subunit RPB11 [K03008]
  Polr2D (106747964): DNA-directed RNA polymerase II 16 kDa polypeptide [K03012]
  Rpb7 (106749388): LOW QUALITY PROTEIN: DNA-directed RNA polymerase II subunit RPB7 [K03015]
  RpII15 (106746929): DNA-directed RNA polymerase II subunit RPB9 [K03017]
  Polr2M (106751108): DNA-directed RNA polymerase II subunit GRINL1A [K21987]
  Polr3A (106743087): DNA-directed RNA polymerase III subunit RPC1 [K03018; EC 2.7.7.6]
  l(2)37Cg (106741929): probable DNA-directed RNA polymerases I and III subunit RPAC2 [K03020]
  Polr1C (106746881): DNA-directed RNA polymerases I and III subunit RPAC1 isoform X1 [K03027]
  Polr3C (106746153): DNA-directed RNA polymerase III subunit RPC3 isoform X1 [K03023]
  RpIIIC53 (106744567): uncharacterized protein LOC106744567 [K03026]
  Polr3E (106740911): DNA-directed RNA polymerase III subunit RPC5 [K14721]
  Polr3F (106749243): DNA-directed RNA polymerase III subunit RPC6 [K03025]
  106747745: DNA-directed RNA polymerase III subunit RPC7-like isoform X1 [K03024]
  Polr3H (106750445): DNA-directed RNA polymerase III subunit RPC8 [K03022]
  crcp (106749959): DNA-directed RNA polymerase III subunit rpc9 [K25304]
  RpI1 (106751302): DNA-directed RNA polymerase I subunit RPA1 isoform X1 [K02999; EC 2.7.7.6]
  RpI12 (106741813): DNA-directed RNA polymerase I subunit RPA12 isoform X1 [K03000]
  Polr1F (106747171): DNA-directed RNA polymerase I subunit RPA43-like [K03004]
  106746914: uncharacterized protein LOC106746914 [K03005]
  Rpb5 (106749265): DNA-directed RNA polymerases I, II, and III subunit RPABC1 [K03013]
  RpII18 (106743215): DNA-directed RNA polymerases I, II, and III subunit RPABC2 [K03014]
  Rpb8 (106748084): DNA-directed RNA polymerases I, II, and III subunit RPABC3 isoform X1 [K03016]
  Rpb12 (106752322): DNA-directed RNA polymerases I, II, and III subunit RPABC4 [K03009]
  Rpb10 (106748931): DNA-directed RNA polymerases I, II, and III subunit RPABC5 [K03007]

Name of this pathway: RNA polymerase - Dinoponera quadriceps
KEGG pathway dqu03020
Class: Genetic Information Processing > Transcription
